Organism: Ferroplasma acidarmanus Fer1, genome GCF_000152265.2 (Thermoplasmatota); 7 of 8 orthologous groups of one pathway present.

- NtpA, Archaeal/vacuolar-type H+-ATPase catalytic subunit A/Vma1 (COG1155; EC 7.1.2.2): FACI_RS04620 (WP_009886971.1, 589 aa)
  ATP + H2O + 4 H(+)(in) = ADP + phosphate + 5 H(+)(out)
- NtpB, Archaeal/vacuolar-type H+-ATPase subunit B/Vma2 (COG1156; EC 7.1.2.2): FACI_RS04615 (WP_009886970.1, 458 aa)
  ATP + H2O + 4 H(+)(in) = ADP + phosphate + 5 H(+)(out)
- NtpI, Archaeal/vacuolar-type H+-ATPase subunit I/STV1 (COG1269; EC 7.1.2.2): FACI_RS04600 (WP_019841540.1, 642 aa)
  ATP + H2O + 4 H(+)(in) = ADP + phosphate + 5 H(+)(out)
- NtpE, Archaeal/vacuolar-type H+-ATPase subunit E/Vma4 (COG1390; EC 7.1.2.2): FACI_RS04635 (WP_009886974.1, 189 aa)
  ATP + H2O + 4 H(+)(in) = ADP + phosphate + 5 H(+)(out)
- NtpD, Archaeal/vacuolar-type H+-ATPase subunit D/Vma8 (COG1394; EC 7.1.2.2): FACI_RS04610 (WP_019841541.1, 212 aa)
  ATP + H2O + 4 H(+)(in) = ADP + phosphate + 5 H(+)(out)
- NtpF, Archaeal/vacuolar-type H+-ATPase subunit F/Vma7 (COG1436; EC 7.1.2.2): FACI_RS04625 (WP_009886972.1, 102 aa)
  ATP + H2O + 4 H(+)(in) = ADP + phosphate + 5 H(+)(out)
- NtpC, Archaeal/vacuolar-type H+-ATPase subunit C/Vma6 (COG1527; EC 7.1.2.2): FACI_RS04630 (WP_009886973.1, 353 aa)
  ATP + H2O + 4 H(+)(in) = ADP + phosphate + 5 H(+)(out)
Not found in this genome: NtpH (COG2811)

Pathway or system: A/V-type ATP synthase.
